# Oxytocin signaling pathway - Bos taurus (cow)
KEGG pathway bta04921
Organism: Bos taurus (cow) (Eukaryotes > Animals > Mammals > Artiodactyla)
The steps and any description are KEGG's general ones. This genome's genes are matched to them by orthology.
Class: Organismal Systems > Endocrine system

Oxytocin (OT) is a nonapeptide synthesized by the magno-cellular neurons located in the supraoptic (SON) and paraventricular (PVN) nuclei of the hypothalamus. It exerts a wide variety of central and peripheral effects. However, its best-known and most well-established roles are stimulation of uterine contractions during parturition and milk release during lactation. Oxytocin also influences cardiovascular regulation and various social behaviors. The actions of OT are all mediated by one type of OT receptor (OTR). This is a transmembrane receptor belonging to the G-protein-coupled receptor superfamily. The main signaling pathway is the Gq/PLC/Ins3 pathway, but the MAPK and the RhoA/Rho kinase pathways are also activated, contributing to increased prostaglandin production and direct contractile effect on myometrial cells. In the cardiovascular system, OTR is associated with the ANP-cGMP and NO-cGMP pathways, which reduce the force and rate of contraction and increase vasodilatation.

[Interactions and regulation (reference wiring, genes placed by orthology)]
  MAP2K5 activates MAPK7 by phosphorylation.
  MAPK7 induces expression of PTGS2, MEF2C, JUN, CCND1, FOS and ELK1.
  OXT activates OXTR.
  OXTR activates GNAQ, GNAS, GNAI1 group (GNAI1, GNAI2, GNAI3, GNAO1) and CACNA1C group (CACNA1C, CACNA1D, CACNA1F, CACNA1S, CACNB1, CACNB2, CACNB3, CACNB4, CACNA2D1, CACNA2D2, CACNA2D3, CACNA2D4, CACNG1, CACNG2, CACNG3, CACNG4, CACNG5, CACNG6, CACNG7, CACNG8).
  OXTR indirectly activates RHOA.
  GNAQ activates HRAS group (HRAS, KRAS, NRAS, 100847184 [HRAS]) and PLCB4 group (PLCB4, PLCB1, PLCB2, PLCB3).
  GNAQ inhibits KCNJ2 group (KCNJ2, KCNJ12, KCNJ4, KCNJ14).
  HRAS group activates RAF1.
  RAF1 activates MAP2K1/MAP2K2/101905399 [MAP2K1] by phosphorylation.
  MAP2K1/MAP2K2/101905399 [MAP2K1] activates MAPK1/MAPK3 by phosphorylation.
  MAPK1/MAPK3 activates PLA2G4B group (PLA2G4B, PLA2G4F, PLA2G4A, PLA2G4E, PLA2G4D) by phosphorylation.
  MAPK1/MAPK3 induces expression of PTGS2, MEF2C, JUN, CCND1, FOS and ELK1.
  PLA2G4B group activates Arachidonate.
  PLCB4 group activates Diacylglycerol and D-myo-Inositol 1,4,5-trisphosphate.
  D-myo-Inositol 1,4,5-trisphosphate activates ITPR1/ITPR2/ITPR3.
  Diacylglycerol activates PRKCA/PRKCB/PRKCG.
  PRKCA/PRKCB/PRKCG activates CD38 and EEF2K.
  PRKCA/PRKCB/PRKCG activates RAF1 by phosphorylation.
  CD38 activates Cyclic ADP-ribose.
  Cyclic ADP-ribose activates TRPM2 and RYR1/RYR2/RYR3.
  EEF2K inhibits EEF2/101903928 [EEF2] by phosphorylation.
  RHOA activates ROCK1/ROCK2.
  ROCK1/ROCK2 inhibits PPP1CC group (PPP1CC, PPP1CA, PPP1CB, PPP1R12A, PPP1R12B, PPP1R12C) by phosphorylation.
  PPP1CC group activates MYL6/MYL6B/MYL9 by dephosphorylation.
  GNAI1 group activates KCNJ3 group (KCNJ3, KCNJ6, KCNJ9, KCNJ5).
  GNAI1 group inhibits ADCY1 group (ADCY1, ADCY2, ADCY3, ADCY4, ADCY5, ADCY6, ADCY7, ADCY8, ADCY9).
  GNAI1 group indirectly activates PLCB4 group, PIK3CG/PIK3R6/PIK3R5 and SRC.
  ADCY1 group activates 3',5'-Cyclic AMP.
  3',5'-Cyclic AMP activates PRKACA/PRKACB.
  PIK3CG/PIK3R6/PIK3R5 indirectly activates EGFR.
  EGFR indirectly activates MAPK1/MAPK3.
  MAPK1/MAPK3 induces expression of CDKN1A.
  PLCB4 group indirectly activates EGFR.
  SRC indirectly activates EGFR.
  GNAS activates ADCY1 group.
  Calcium cation activates PRKCA/PRKCB/PRKCG and CALM2 group (CALM2, CALM, CALM3, CALML5, CALML4, CALM1, CALML6, 104973792 [CALM]).
  CALM2 group activates PPP3CA group (PPP3CA, PPP3CC, PPP3CB, PPP3R1, PPP3R2), CAMKK2, CAMK1G group (CAMK1G, CAMK1, CAMK1D, CAMK2G, CAMK2B, CAMK2A, CAMK2D, CAMK4) and MYLK group (MYLK, MYLK4, MYLK3, MYLK2).
  PPP3CA group activates NFATC1 group (NFATC1, NFATC2, NFATC3, NFATC4) by dephosphorylation.
  NFATC1 group induces expression of PTGS2, RGS2 and RCAN1.
  CAMK1G group activates NOS3.
  NOS3 activates Nitric oxide.
  Nitric oxide activates GUCY1A1 group (GUCY1A1, GUCY1A2, GUCY1B1, 112449027 [GUCY1B]).
  GUCY1A1 group activates 3',5'-Cyclic GMP.
  CAMKK2 activates PRKAA2 group (PRKAA2, PRKAA1, PRKAB2, PRKAB1, PRKAG1, PRKAG2, PRKAG3).
  MYLK group activates MYL6/MYL6B/MYL9 by phosphorylation.
  NPPA activates NPR1/NPR2.
  NPR1/NPR2 activates 3',5'-Cyclic GMP.
  ACTB/ACTG1 binds MYL6/MYL6B/MYL9.

[Genes]
  RYR1 (100139857): ryanodine receptor 1 [K04961]
  MAP2K5 (100295732): dual specificity mitogen-activated protein kinase kinase 5 [K04463; EC 2.7.12.2]
  CALM2 (100297344): calmodulin-2 [K02183]
  HRAS (100298939): GTPase HRas isoform 1 [K02833]
  CAMK4 (100337083): calcium/calmodulin-dependent protein kinase type IV isoform X2 [K05869; EC 2.7.11.17]
  CACNA1S (100337204): voltage-dependent L-type calcium channel subunit alpha-1S isoform X1 [K04857]
  100847184: GTPase HRas-like [K02833]
  RGS2 (100848920): regulator of G-protein signaling 2 isoform X1 [K18154]
  101903928: LOW QUALITY PROTEIN: elongation factor 2-like [K03234]
  101905399: LOW QUALITY PROTEIN: dual specificity mitogen-activated protein kinase kinase 1-like [K04368; EC 2.7.12.2]
  KCNJ4 (101906792): inward rectifier potassium channel 4 [K04998]
  104973792: uncharacterized protein LOC104973792 [K02183]
  PPP1R12B (107131237): protein phosphatase 1 regulatory subunit 12B isoform X1 [K12329]
  112449027: guanylate cyclase soluble subunit beta-2-like [K12319; EC 4.6.1.2]
  CACNG8 (132342877): voltage-dependent calcium channel gamma-8 subunit [K04873]
  FOS (280795): protein c-Fos [K04379]
  JUN (280831): transcription factor Jun [K04448]
  OXT (280888): oxytocin-neurophysin 1 preproprotein [K05243]
  ACTB (280979): actin, cytoplasmic 1 [K05692]
  EEF2 (281138): elongation factor 2 [K03234]
  GUCY1A1 (281216): guanylate cyclase soluble subunit alpha-1 [K12318; EC 4.6.1.2]
  MYL6 (281341): myosin light polypeptide 6 [K12751]
  NPPA (281355): natriuretic peptides A precursor [K12334]
  NPR2 (281357): atrial natriuretic peptide receptor 2 precursor [K12324; EC 4.6.1.2]
  OXTR (281371): oxytocin receptor [K04229]
  ADCY1 (281601): adenylate cyclase type 1 [K08041; EC 4.6.1.1]
  ADCY7 (281603): adenylate cyclase type 7 [K08047; EC 4.6.1.1]
  GNAI1 (281790): guanine nucleotide-binding protein G(i) subunit alpha-1 [K04630]
  GNAI2 (281791): guanine nucleotide-binding protein G(i) subunit alpha-2 [K04630]
  GNAO1 (281792): guanine nucleotide-binding protein G(o) subunit alpha [K04534]
  GNAS (281793): SCG6 (secretogranin VI) isoform SCG6 precursor [K04632]
  ITPR2 (281878): inositol 1,4,5-trisphosphate receptor type 2 [K04959]
  ITPR3 (281879): inositol 1,4,5-trisphosphate receptor type 3 [K04960]
  KCNJ2 (281883): inward rectifier potassium channel 2 [K04996]
  PLCB4 (281985): 1-phosphatidylinositol 4,5-bisphosphate phosphodiesterase beta-4 [K05858; EC 3.1.4.11]
  PRKCA (282001): protein kinase C alpha type [K02677; EC 2.7.11.13]
  PRKCG (282002): protein kinase C gamma type [K19663; EC 2.7.11.13]
  PTGS2 (282023): prostaglandin G/H synthase 2 precursor [K11987; EC 1.14.99.1]
  ROCK2 (282041): rho-associated protein kinase 2 [K17388; EC 2.7.11.39]
  CACNB3 (282160): voltage-dependent L-type calcium channel subunit beta-3 [K04864]
  CACNB4 (282161): voltage-dependent L-type calcium channel subunit beta-4 [K04865]
  CAMK2G (282162): calcium/calmodulin-dependent protein kinase type II subunit gamma [K04515; EC 2.7.11.17]
  PPP1CC (282318): serine/threonine-protein phosphatase PP1-gamma catalytic subunit [K06269; EC 3.1.3.16]
  PPP3R1 (282321): calcineurin subunit B type 1 [K06268]
  PRKACA (282322): cAMP-dependent protein kinase catalytic subunit alpha [K04345; EC 2.7.11.11]
  PRKACB (282323): cAMP-dependent protein kinase catalytic subunit beta [K04345; EC 2.7.11.11]
  PRKAG1 (282324): 5'-AMP-activated protein kinase subunit gamma-1 [K07200]
  PRKCB (282325): protein kinase C beta type [K19662; EC 2.7.11.13]
  GUCY1B1 (282433): guanylate cyclase soluble subunit beta-1 [K12319; EC 4.6.1.2]
  CACNA2D1 (282608): voltage-dependent calcium channel subunit alpha-2/delta-1 precursor [K04858]
  CACNG2 (286800): voltage-dependent calcium channel gamma-2 subunit [K04867]
  PPP3CA (286852): protein phosphatase 3 catalytic subunit alpha [K04348; EC 3.1.3.16]
  NOS3 (287024): nitric oxide synthase, endothelial [K13242; EC 1.14.13.39]
  PLCB1 (287026): 1-phosphatidylinositol 4,5-bisphosphate phosphodiesterase beta-1 [K05858; EC 3.1.4.11]
  ITPR1 (317697): inositol 1,4,5-trisphosphate receptor type 1 [K04958]
  CALM (326597): calmodulin [K02183]
  CACNB2 (327667): voltage-dependent L-type calcium channel subunit beta-2 [K04863]
  MAPK1 (327672): mitogen-activated protein kinase 1 [K04371; EC 2.7.11.24]
  CD38 (327677): ADP-ribosyl cyclase/cyclic ADP-ribose hydrolase 1 [K01242; EC 3.2.2.6, 2.4.99.20]
  CACNB1 (327703): voltage-dependent L-type calcium channel subunit beta-1 [K04862]
  MYLK (338037): myosin light chain kinase, smooth muscle isoform 1 [K00907; EC 2.7.11.18]
  RHOA (338049): transforming protein RhoA [K04513]
  ACTG1 (404122): actin, cytoplasmic 2 [K05692]
  EGFR (407217): epidermal growth factor receptor [K04361; EC 2.7.10.1]
  CACNA1D (408013): voltage-dependent L-type calcium channel subunit alpha-1D [K04851]
  CACNA1C (408015): voltage-dependent L-type calcium channel subunit alpha-1C isoform X1 [K04850]
  PRKAG2 (504219): 5'-AMP-activated protein kinase subunit gamma-2 isoform X1 [K07200]
  PLA2G4B (505485): cytosolic phospholipase A2 beta [K16342; EC 3.1.1.4]
  ADCY5 (505740): adenylate cyclase type 5 [K08045; EC 4.6.1.1]
  MYL9 (505964): myosin regulatory light polypeptide 9 [K12755]
  NRAS (506322): GTPase NRas [K07828]
  TRPM2 (508029): transient receptor potential cation channel subfamily M member 2 isoform X1 [K04977; EC 3.6.1.13]
  PLCB2 (508888): 1-phosphatidylinositol 4,5-bisphosphate phosphodiesterase beta-2 [K05858; EC 3.1.4.11]
  CAMKK2 (509084): calcium/calmodulin-dependent protein kinase kinase 2 [K07359; EC 2.7.11.17]
  CACNA1F (509779): voltage-dependent L-type calcium channel subunit alpha-1F [K04853]
  ADCY6 (509936): adenylate cyclase type 6 [K08046; EC 4.6.1.1]
  MAP2K2 (510434): dual specificity mitogen-activated protein kinase kinase 2 [K04369; EC 2.7.12.2]
  ADCY2 (510708): adenylate cyclase type 2 [K08042; EC 4.6.1.1]
  NFATC1 (511224): nuclear factor of activated T-cells, cytoplasmic 1 [K04446]
  CAMK1G (511504): calcium/calmodulin-dependent protein kinase type 1G [K08794; EC 2.7.11.17]
  PRKAG3 (511961): 5'-AMP-activated protein kinase subunit gamma-3 isoform 1 [K07200]
  MEF2C (512254): myocyte-specific enhancer factor 2C [K04454]
  PPP1R12C (512431): protein phosphatase 1 regulatory subunit 12C isoform X1 [K17457]
  PRKAB2 (512665): 5'-AMP-activated protein kinase subunit beta-2 [K07199]
  RGS2 (513055): regulator of G-protein signaling 2 [K18154]
  CDKN1A (513497): cyclin-dependent kinase inhibitor 1 [K06625]
  MYL6B (515421): myosin light chain 6B [K12751]
  PIK3R6 (515621): phosphoinositide 3-kinase regulatory subunit 6 [K21290]
  PLCB3 (515669): 1-phosphatidylinositol 4,5-bisphosphate phosphodiesterase beta-3 [K05858; EC 3.1.4.11]
  PPP1CA (516175): serine/threonine-protein phosphatase PP1-alpha catalytic subunit [K06269; EC 3.1.3.16]
  MYLK4 (518025): myosin light chain kinase family member 4 isoform X1 [K00907; EC 2.7.11.18]
  CACNG4 (519331): voltage-dependent calcium channel gamma-4 subunit [K04869]
  CACNA2D3 (519644): voltage-dependent calcium channel subunit alpha-2/delta-3 precursor [K04860]
  CALM3 (520277): calmodulin-3 [K02183]
  CALML5 (520404): calmodulin-like protein 5 [K02183]
  CAMK1 (520498): calcium/calmodulin-dependent protein kinase type 1 [K08794; EC 2.7.11.17]
  KCNJ6 (520743): G protein-activated inward rectifier potassium channel 2 [K05000]
  RAF1 (521196): RAF proto-oncogene serine/threonine-protein kinase [K04366; EC 2.7.11.1]
  CACNG6 (521616): voltage-dependent calcium channel gamma-6 subunit [K04871]
  EEF2K (521730): eukaryotic elongation factor 2 kinase [K08292; EC 2.7.11.20]
  PLA2G4F (522866): cytosolic phospholipase A2 zeta [K16342; EC 3.1.1.4]
  CCND1 (524530): G1/S-specific cyclin-D1 [K04503]
  PLA2G4A (525072): cytosolic phospholipase A2 [K16342; EC 3.1.1.4]
  CAMK2B (525416): calcium/calmodulin-dependent protein kinase type II subunit beta [K04515; EC 2.7.11.17]
  ADCY9 (525482): adenylate cyclase type 9 [K08049; EC 4.6.1.1]
  KCNJ3 (526088): G protein-activated inward rectifier potassium channel 1 [K04997]
  PLA2G4E (526364): cytosolic phospholipase A2 epsilon isoform X1 [K16342; EC 3.1.1.4]
  MYLK3 (526379): myosin light chain kinase 3 isoform X1 [K00907; EC 2.7.11.18]
  CAMK1D (526873): calcium/calmodulin-dependent protein kinase type 1D isoform X1 [K08794; EC 2.7.11.17]
  CACNG5 (529382): voltage-dependent calcium channel gamma-5 subunit [K04870]
  PIK3CG (530001): phosphatidylinositol 4,5-bisphosphate 3-kinase catalytic subunit gamma isoform [K21289; EC 2.7.1.153]
  NFATC2 (530401): nuclear factor of activated T-cells, cytoplasmic 2 isoform X1 [K17332]
  CAMK2A (530719): calcium/calmodulin-dependent protein kinase type II subunit alpha [K04515; EC 2.7.11.17]
  PLA2G4D (531209): cytosolic phospholipase A2 delta [K16342; EC 3.1.1.4]
  MAPK3 (531391): mitogen-activated protein kinase 3 [K04371; EC 2.7.11.24]
  CAMK2D (532713): calcium/calmodulin-dependent protein kinase type II subunit delta [K04515; EC 2.7.11.17]
  NPR1 (533048): atrial natriuretic peptide receptor 1 precursor [K12323; EC 4.6.1.2]
  MAP2K1 (533199): dual specificity mitogen-activated protein kinase kinase 1 [K04368; EC 2.7.12.2]
  MYLK2 (533378): myosin light chain kinase 2, skeletal/cardiac muscle [K00907; EC 2.7.11.18]
  PPP3CC (533527): serine/threonine-protein phosphatase 2B catalytic subunit gamma isoform [K04348; EC 3.1.3.16]
  PRKAB1 (534107): 5'-AMP-activated protein kinase subunit beta-1 [K07199]
  ADCY8 (535017): adenylate cyclase type 8 [K08048; EC 4.6.1.1]
  ADCY3 (535603): adenylate cyclase type 3 [K08043; EC 4.6.1.1]
  SRC (535742): proto-oncogene tyrosine-protein kinase Src [K05704; EC 2.7.10.2]
  GNAQ (536654): guanine nucleotide-binding protein G(q) subunit alpha [K04634]
  RYR2 (537376): ryanodine receptor 2 isoform X1 [K04962]
  MAPK7 (537703): mitogen-activated protein kinase 7 [K04464; EC 2.7.11.24]
  KCNJ12 (538479): ATP-sensitive inward rectifier potassium channel 12 [K05005]
  CACNG3 (538496): voltage-dependent calcium channel gamma-3 subunit [K04868]
  PPP1R12A (538606): protein phosphatase 1 regulatory subunit 12A [K06270]
  PPP1CB (538829): serine/threonine-protein phosphatase PP1-beta catalytic subunit [K06269; EC 3.1.3.16]
  PRKAA2 (538954): 5'-AMP-activated protein kinase catalytic subunit alpha-2 [K07198; EC 2.7.11.31]
  CALML4 (539277): calmodulin-like protein 4 [K02183]
  GNAI3 (539521): guanine nucleotide-binding protein G(i) subunit alpha-3 [K04630]
  RCAN1 (539640): calcipressin-1 [K17901]
  KCNJ5 (539844): G protein-activated inward rectifier potassium channel 4 [K04999]
  RYR3 (539899): ryanodine receptor 3 [K04963]
  CACNG7 (539969): voltage-dependent calcium channel gamma-7 subunit [K04872]
  PRKAA1 (540404): 5'-AMP-activated protein kinase catalytic subunit alpha-1 [K07198; EC 2.7.11.31]
  KCNJ14 (540740): ATP-sensitive inward rectifier potassium channel 14 [K05007]
  NFATC3 (541127): nuclear factor of activated T-cells, cytoplasmic 3 [K17333]
  KRAS (541140): GTPase KRas [K07827]
  GUCY1A2 (613600): guanylate cyclase soluble subunit alpha-2 [K12318; EC 4.6.1.2]
  PIK3R5 (614838): phosphoinositide 3-kinase regulatory subunit 5 isoform X3 [K21290]
  KCNJ9 (614969): G protein-activated inward rectifier potassium channel 3 [K05002]
  CALM1 (617095): calmodulin-1 [K02183]
  CALML6 (617412): LOW QUALITY PROTEIN: calmodulin-like protein 6 [K02183]
  PPP3R2 (617585): calcineurin subunit B type 2 [K06268]
  CACNG1 (781184): voltage-dependent calcium channel gamma-1 subunit [K04866]
  CACNA2D4 (784075): voltage-dependent calcium channel subunit alpha-2/delta-4 [K04861]
  CACNA2D2 (785909): voltage-dependent calcium channel subunit alpha-2/delta-2 isoform X1 [K04859]
  ROCK1 (785911): rho-associated protein kinase 1 isoform X1 [K04514; EC 2.7.11.39]
  ELK1 (786886): ETS domain-containing protein Elk-1 [K04375]
  NFATC4 (788119): nuclear factor of activated T-cells, cytoplasmic 4 [K17334]
  ADCY4 (788151): adenylate cyclase type 4 [K08044; EC 4.6.1.1]
  PPP3CB (790867): serine/threonine-protein phosphatase 2B catalytic subunit beta isoform [K04348; EC 3.1.3.16]

[Compounds on the reference map, across all species]
Calcium cation; Diacylglycerol; Arachidonate; Potassium cation; Prostaglandin H2; Nitric oxide; 3',5'-Cyclic AMP; Prostaglandin E2; Prostaglandin F2alpha; 3',5'-Cyclic GMP; D-myo-Inositol 1,4,5-trisphosphate; Cyclic ADP-ribose

[Related pathways]
  Arachidonic acid metabolism; MAPK signaling pathway; Calcium signaling pathway; Cell cycle

[References]
  Devost D et al. Oxytocin receptor signalling. Prog Brain Res 170:167-76 (2008) doi:10.1016/S0079-6123(08)00415-9
  Viero C et al. REVIEW: Oxytocin: Crossing the bridge between basic science and pharmacotherapy. CNS Neurosci Ther 16:e138-56 (2010) doi:10.1111/j.1755-5949.2010.00185.x
  Gutkowska J and Jankowski M. Oxytocin revisited: its role in cardiovascular regulation. J Neuroendocrinol 24:599-608 (2012) doi:10.1111/j.1365-2826.2011.02235.x
  Vrachnis N et al. The oxytocin-oxytocin receptor system and its antagonists as tocolytic agents. Int J Endocrinol 2011:350546 (2011) doi:10.1155/2011/350546
  Tom N and Assinder SJ. Oxytocin in health and disease. Int J Biochem Cell Biol 42:202-5 (2010) doi:10.1016/j.biocel.2009.10.008
  Strakova Z et al. ERK2 mediates oxytocin-stimulated PGE2 synthesis. Am J Physiol 274:E634-41 (1998) PMID:9575824
  Slater DM et al. Prostaglandins and prostanoid receptors in human pregnancy and parturition. J Soc Gynecol Investig 9:118-24 (2002)
  Shmygol A et al. Multiple mechanisms involved in oxytocin-induced modulation of myometrial contractility. Acta Pharmacol Sin 27:827-32 (2006) doi:10.1111/j.1745-7254.2006.00393.x
  Tahara M et al. RhoA/Rho-kinase cascade is involved in oxytocin-induced rat uterine contraction. Endocrinology 143:920-9 (2002) doi:10.1210/endo.143.3.8696
  Slattery MM and Morrison JJ. Preterm delivery. Lancet 360:1489-97 (2002) doi:10.1016/S0140-6736(02)11476-0
  Pont JN et al. Oxytocin-stimulated NFAT transcriptional activation in human myometrial cells. Mol Endocrinol 26:1743-56 (2012) doi:10.1210/me.2012-1057
  Gutkowska J et al. Oxytocin releases atrial natriuretic peptide by combining with oxytocin receptors in the heart. Proc Natl Acad Sci U S A 94:11704-9 (1997) PMID:9326674
  Antunes-Rodrigues J et al. Neuroendocrine control of body fluid metabolism. Physiol Rev 84:169-208 (2004) doi:10.1152/physrev.00017.2003
  Lee ES et al. Oxytocin stimulates glucose uptake in skeletal muscle cells through the calcium-CaMKK-AMPK pathway. Regul Pept 151:71-4 (2008) doi:10.1016/j.regpep.2008.05.001
  Cassoni P et al. Oxytocin inhibits the proliferation of MDA-MB231 human breast-cancer cells via cyclic adenosine monophosphate and protein kinase A. PMID:9219843
  Busnelli M et al. Deciphering the specific role of G(alphai/o) isoforms: functional selective oxytocin ligands and somatostatin SST5 receptor mutants. Biochem Soc Trans 41:166-71 (2013) doi:10.1042/BST20120306
  Reversi A et al. Effects of cholesterol manipulation on the signaling of the human oxytocin receptor. Am J Physiol Regul Integr Comp Physiol 291:R861-9 (2006) doi:10.1152/ajpregu.00333.2006
  Salmina AB et al. CD38/cyclic ADP-ribose system: a new player for oxytocin secretion and regulation of social behaviour. J Neuroendocrinol 22:380-92 (2010) doi:10.1111/j.1365-2826.2010.01970.x
  Higashida H et al. CD38 and its role in oxytocin secretion and social behavior. Horm Behav 61:351-8 (2012) doi:10.1016/j.yhbeh.2011.12.011
  Lopatina O et al. The roles of oxytocin and CD38 in social or parental behaviors. Front Neurosci 6:182 (2012) doi:10.3389/fnins.2012.00182
  Guse AH. Second messenger function and the structure-activity relationship of cyclic adenosine diphosphoribose (cADPR). FEBS J 272:4590-7 (2005) doi:10.1111/j.1742-4658.2005.04863.x
